Thymidylate biosynthesis in Cryptobacterium curtum DSM 15641

Genome GCF_000023845.1 (Actinomycetota); 4 of 7 orthologous groups present.

- NrdD, Anaerobic ribonucleoside-triphosphate reductase (COG1328; EC 1.1.98.6): CCUR_RS01200 (WP_012802661.1, 740 aa)
  a ribonucleoside 5'-triphosphate + formate + H(+) = a 2'-deoxyribonucleoside 5'-triphosphate + CO2 + H2O
- Dut, dUTP pyrophosphatase (dUTPase) (COG0756; EC 3.6.1.23): CCUR_RS03660 (WP_012803132.1, 149 aa)
  dUTP + H2O = dUMP + diphosphate + H(+)
- ThyX, Thymidylate synthase, FAD-dependent (COG1351; EC 2.1.1.148): CCUR_RS04575 (WP_012803309.1, 226 aa)
  dUMP + (6R)-5,10-methylene-5,6,7,8-tetrahydrofolate + NADPH + H(+) = dTMP + (6S)-5,6,7,8-tetrahydrofolate + NADP(+)
- Tmk, Thymidylate kinase (COG0125; EC 2.7.4.9): CCUR_RS04560 (WP_012803305.1, 295 aa)
  dTMP + ATP = dTDP + ADP
Not found in this genome: Dcd (COG0717), Dut2 (COG4508), ThyA (COG0207)
